Glycolysis / Gluconeogenesis - Natronorubrum bangense
KEGG pathway nbg00010
Organism: Natronorubrum bangense (Prokaryotes > Archaea > Methanobacteriota > Natronorubrum)
Projected from a reference pathway through KEGG orthologs, so not all of it need apply to this organism.
Class: Metabolism > Carbohydrate metabolism

[Glycolysis (Embden-Meyerhof pathway), glucose => pyruvate (module M00001, complete in this genome)]
1. alpha-D-Glucose => alpha-D-Glucose 6-phosphate. ATP + alpha-D-Glucose <=> ADP + alpha-D-Glucose 6-phosphate (R01786, EC 2.7.1.2). Catalysed by glucokinase: DV706_09460. Alternatively: alpha-D-Glucose + ADP <=> alpha-D-Glucose 6-phosphate + AMP (R09085, EC 2.7.1.147). Catalysed by ADP-dependent phosphofructokinase/glucokinase: DV706_17425.
2. alpha-D-Glucose 6-phosphate <=> D-Fructose 6-phosphate (R13199, EC 5.3.1.9). Catalysed by glucose-6-phosphate isomerase: DV706_03570.
3. D-Fructose 6-phosphate => D-Fructose 1,6-bisphosphate. ADP + D-Fructose 6-phosphate <=> AMP + D-Fructose 1,6-bisphosphate (R05805, EC 2.7.1.146). Catalysed by ADP-dependent phosphofructokinase/glucokinase: DV706_17425.
4. D-Fructose 1,6-bisphosphate <=> Glycerone phosphate + D-Glyceraldehyde 3-phosphate (R01068, EC 4.1.2.13). Catalysed by fructose-bisphosphate aldolase, class I: DV706_01480, DV706_15790; fructose-bisphosphate aldolase / 2-amino-3,7-dideoxy-D-threo-hept-6-ulosonate synthase: DV706_03245.
5. Glycerone phosphate <=> D-Glyceraldehyde 3-phosphate. D-Glyceraldehyde 3-phosphate <=> Glycerone phosphate (R01015, EC 5.3.1.1). Catalysed by triosephosphate isomerase (TIM): tpiA (DV706_14465), DV706_09370.
6. D-Glyceraldehyde 3-phosphate <=> 3-Phospho-D-glyceroyl phosphate. D-Glyceraldehyde 3-phosphate + Orthophosphate + NAD+ <=> 3-Phospho-D-glyceroyl phosphate + NADH + H+ (R01061, EC 1.2.1.12, 1.2.1.59). Catalysed by glyceraldehyde 3-phosphate dehydrogenase (phosphorylating): gap (DV706_17410); glyceraldehyde-3-phosphate dehydrogenase (NAD(P)+) (phosphorylating): DV706_07920. Alternatively: D-Glyceraldehyde 3-phosphate + Orthophosphate + NADP+ <=> 3-Phospho-D-glyceroyl phosphate + NADPH + H+ (R01063, EC 1.2.1.59). Catalysed by glyceraldehyde-3-phosphate dehydrogenase (NAD(P)+) (phosphorylating): DV706_07920.
7. 3-Phospho-D-glyceroyl phosphate <=> 3-Phospho-D-glycerate. ATP + 3-Phospho-D-glycerate <=> ADP + 3-Phospho-D-glyceroyl phosphate (R01512, EC 2.7.2.3). Catalysed by phosphoglycerate kinase: pgk (DV706_13030), pgk (DV706_17405).
8. 3-Phospho-D-glycerate <=> 2-Phospho-D-glycerate. 2-Phospho-D-glycerate <=> 3-Phospho-D-glycerate (R01518, EC 5.4.2.12). Catalysed by 2,3-bisphosphoglycerate-independent phosphoglycerate mutase: DV706_04110.
9. 2-Phospho-D-glycerate <=> Phosphoenolpyruvate. 2-Phospho-D-glycerate <=> Phosphoenolpyruvate + H2O (R00658, EC 4.2.1.11). Catalysed by enolase 1/2/3: DV706_11955.
10. Phosphoenolpyruvate => Pyruvate. ATP + Pyruvate <=> ADP + Phosphoenolpyruvate (R00200, EC 2.7.1.40). Catalysed by pyruvate kinase: pyk (DV706_03335).

[Gluconeogenesis, oxaloacetate => fructose-6P (module M00003, complete in this genome)]
1. Oxaloacetate => Phosphoenolpyruvate. ATP + Oxaloacetate <=> ADP + Phosphoenolpyruvate + CO2 (R00341, EC 4.1.1.49). Catalysed by phosphoenolpyruvate carboxykinase (ATP): DV706_12745.
2. Phosphoenolpyruvate <=> 2-Phospho-D-glycerate. Reaction R00658 (DV706_11955), as in step 9 of module M00001.
3. 2-Phospho-D-glycerate <=> 3-Phospho-D-glycerate. Reaction R01518 (DV706_04110), as in step 8 of module M00001.
4. 3-Phospho-D-glycerate <=> 3-Phospho-D-glyceroyl phosphate. Reaction R01512 (pgk), as in step 7 of module M00001.
5. 3-Phospho-D-glyceroyl phosphate <=> D-Glyceraldehyde 3-phosphate. Reaction R01061 (gap, DV706_07920), as in step 6 of module M00001. Alternatively: Reaction R01063 (DV706_07920), as in step 6 of module M00001.
6. D-Glyceraldehyde 3-phosphate <=> Glycerone phosphate. Reaction R01015 (tpiA, DV706_09370), as in step 5 of module M00001.
7. Glycerone phosphate + D-Glyceraldehyde 3-phosphate <=> D-Fructose 1,6-bisphosphate. Reaction R01068 (DV706_01480, DV706_15790, DV706_03245), as in step 4 of module M00001.
8. D-Fructose 1,6-bisphosphate => D-Fructose 6-phosphate. D-Fructose 1,6-bisphosphate + H2O <=> D-Fructose 6-phosphate + Orthophosphate (R00762, EC 3.1.3.11). Catalysed by fructose-1,6-bisphosphatase I: DV706_01475, DV706_15795.

[Pyruvate oxidation, pyruvate => acetyl-CoA (module M00307, complete in this genome)]
1. Pyruvate + Thiamin diphosphate => 2-(alpha-Hydroxyethyl)thiamine diphosphate. Pyruvate + Thiamin diphosphate <=> 2-(alpha-Hydroxyethyl)thiamine diphosphate + CO2 (R00014, EC 1.2.4.1). Catalysed by pyruvate dehydrogenase E1 component subunit alpha: pdhA (DV706_09860), pdhA (DV706_06285); pyruvate dehydrogenase E1 component subunit beta: DV706_06280.
2. 2-(alpha-Hydroxyethyl)thiamine diphosphate + Enzyme N6-(lipoyl)lysine <=> [Dihydrolipoyllysine-residue acetyltransferase] S-acetyldihydrolipoyllysine + Thiamin diphosphate (R03270, EC 1.2.4.1). Catalysed by pyruvate dehydrogenase E1 component subunit alpha: pdhA; pyruvate dehydrogenase E1 component subunit beta: DV706_06280.
3. [Dihydrolipoyllysine-residue acetyltransferase] S-acetyldihydrolipoyllysine <=> Acetyl-CoA + Enzyme N6-(dihydrolipoyl)lysine. Acetyl-CoA + Enzyme N6-(dihydrolipoyl)lysine <=> CoA + [Dihydrolipoyllysine-residue acetyltransferase] S-acetyldihydrolipoyllysine (R02569, EC 2.3.1.12). Catalysed by pyruvate dehydrogenase E2 component (dihydrolipoyllysine-residue acetyltransferase): DV706_06275.
* Alternative to steps 1-3: Pyruvate => Acetyl-CoA. Pyruvate + CoA + NAD+ <=> Acetyl-CoA + CO2 + NADH + H+ (R00209, EC 1.2.1.104). Catalysed by pyruvate dehydrogenase E1 component subunit alpha: pdhA; pyruvate dehydrogenase E1 component subunit beta: DV706_06280; dihydrolipoyl dehydrogenase: lpdA (DV706_06270); pyruvate dehydrogenase E2 component (dihydrolipoyllysine-residue acetyltransferase): DV706_06275. Alternatively: 2 Reduced ferredoxin + Acetyl-CoA + CO2 + 2 H+ <=> 2 Oxidized ferredoxin + Pyruvate + CoA (R01196, EC 1.2.7.1, 1.2.7.11). Catalysed by pyruvate ferredoxin oxidoreductase alpha subunit: DV706_12430; pyruvate ferredoxin oxidoreductase beta subunit: DV706_12435; 2-oxoglutarate/2-oxoacid ferredoxin oxidoreductase subunit alpha: DV706_14375; 2-oxoglutarate/2-oxoacid ferredoxin oxidoreductase subunit beta: DV706_14370.
4. Enzyme N6-(dihydrolipoyl)lysine <=> Enzyme N6-(lipoyl)lysine. Enzyme N6-(dihydrolipoyl)lysine + NAD+ <=> Enzyme N6-(lipoyl)lysine + NADH + H+ (R07618, EC 1.8.1.4). Catalysed by dihydrolipoyl dehydrogenase: lpdA.

[Further reactions]
* beta-D-Glucose => beta-D-Glucose 6-phosphate. ATP + beta-D-Glucose <=> ADP + beta-D-Glucose 6-phosphate (R01600, EC 2.7.1.2). Catalysed by glucokinase: DV706_09460.
* beta-D-Glucose <=> beta-D-Glucose 6-phosphate. beta-D-Glucose + ADP <=> beta-D-Glucose 6-phosphate + AMP (R09086, EC 2.7.1.147). Catalysed by ADP-dependent phosphofructokinase/glucokinase: DV706_17425.
* alpha-D-Glucose 6-phosphate <=> beta-D-Glucose 6-phosphate (R02739, EC 5.3.1.9). Catalysed by glucose-6-phosphate isomerase: DV706_03570.
* alpha-D-Glucose 6-phosphate <=> beta-D-Fructose 6-phosphate (R02740, EC 5.3.1.9). Catalysed by glucose-6-phosphate isomerase: DV706_03570.
* D-Glyceraldehyde 3-phosphate => 3-Phospho-D-glycerate. D-Glyceraldehyde 3-phosphate + NADP+ + H2O <=> 3-Phospho-D-glycerate + NADPH + H+ (R01058, EC 1.2.1.90). Catalysed by glyceraldehyde-3-phosphate dehydrogenase [NAD(P)+]: DV706_13160.
* D-Glyceraldehyde 3-phosphate => 3-Phospho-D-glycerate. D-Glyceraldehyde 3-phosphate + NAD+ + H2O <=> 3-Phospho-D-glycerate + NADH + H+ (R10860, EC 1.2.1.90). Catalysed by glyceraldehyde-3-phosphate dehydrogenase [NAD(P)+]: DV706_13160.
* Pyruvate <=> Phosphoenolpyruvate. ATP + Pyruvate + H2O <=> AMP + Phosphoenolpyruvate + Orthophosphate (R00199, EC 2.7.9.2). Catalysed by pyruvate, water dikinase: DV706_03360.
* Acetyl-CoA => Acetate. ATP + Acetate + CoA <=> ADP + Acetyl-CoA + Orthophosphate (R00229, EC 6.2.1.13). Catalysed by acetate---CoA ligase (ADP-forming): DV706_13205, DV706_05420.
* Acetate => Acetyl-CoA. ATP + Acetate + CoA <=> AMP + Diphosphate + Acetyl-CoA (R00235, EC 6.2.1.1). Catalysed by acetyl-CoA synthetase: DV706_06915, DV706_09865, acs (DV706_02695), acs (DV706_02705), DV706_16075, DV706_19730, DV706_17310, DV706_01195, DV706_05860, DV706_13860.
* Acetaldehyde <=> Acetate. Acetaldehyde + NAD+ + H2O <=> Acetate + NADH + H+ (R00710, EC 1.2.1.3). Catalysed by aldehyde dehydrogenase (NAD+): DV706_01565, DV706_15880, DV706_01390, DV706_15705, DV706_17325, DV706_09875.
* D-Glucose 1-phosphate <=> alpha-D-Glucose 6-phosphate (R00959, EC 5.4.2.2). Catalysed by phosphomannomutase / phosphoglucomutase: glmM (DV706_07265).

[Modules complete in this genome]
* Glycolysis, core module involving three-carbon compounds (M00002)
* Gluconeogenesis, oxaloacetate => fructose-6P (M00003)
* Glycolysis (Embden-Meyerhof pathway), glucose => pyruvate (M00001)
* Pyruvate oxidation, pyruvate => acetyl-CoA (M00307)
